Multi-process regulation > phosphatidylinositol and inositol phosphate system > degradation > inositol-polyphosphate 1-phosphatase (SAL)
Sequoiadendron giganteum, MapMan bin assignment (PLAZA 5.0)

Identifier: 27.5.2.3
Parent bin: Multi-process regulation > phosphatidylinositol and inositol phosphate system > degradation

Genes assigned to this bin (1):
- SEGI_26343
